A KEGG organism pathway
Organism: Pseudomonas azerbaijanorientalis (Prokaryotes > Bacteria > other Gammaproteobacteria > Pseudomonas)
The steps and any description are KEGG's general ones. This genome's genes are matched to them by orthology.

[Reactions]
* 2-Chloromaleylacetate => 2-Maleylacetate. 2-Chloromaleylacetate + NADH <=> 2-Maleylacetate + NAD+ + Cl- (R05355, EC 1.3.1.32). Catalysed by maleylacetate reductase: KSS91_15360.
* Benzene-1,2,4-triol => 2-Maleylacetate. Benzene-1,2,4-triol + Oxygen <=> 2-Maleylacetate (R03891, EC 1.13.11.37). Catalysed by hydroxyquinol 1,2-dioxygenase: KSS91_15355.
* 2,5-Dichloro-4-oxohex-2-enedioate => 2-Chloro-3-oxoadipate. 2,5-Dichloro-4-oxohex-2-enedioate + 2 NADH + 2 H+ <=> 2-Chloro-3-oxoadipate + Hydrochloric acid + 2 NAD+ (R06848, EC 1.3.1.32). Catalysed by maleylacetate reductase: KSS91_15360.
* 4-Chlorocatechol => 3-Chloro-cis,cis-muconate. 4-Chlorocatechol + Oxygen <=> 3-Chloro-cis,cis-muconate (R04258, EC 1.13.11.1). Catalysed by catechol 1,2-dioxygenase: catA (KSS91_10625), catA (KSS91_14740).
* 3-Chloro-cis,cis-muconate => Protoanemonin. 3-Chloro-cis,cis-muconate <=> Protoanemonin + Hydrochloric acid + CO2 (R05390, EC 5.5.1.1). Catalysed by muconate cycloisomerase: KSS91_10615.
* Tetrachlorocatechol => Tetrachloro-cis,cis-muconate. Tetrachlorocatechol + Oxygen <=> Tetrachloro-cis,cis-muconate (R09134, EC 1.13.11.1). Catalysed by catechol 1,2-dioxygenase: catA.
* 2,3,5-Trichloromaleylacetate => 2,4-Dichloro-3-oxoadipate. 2,3,5-Trichloromaleylacetate + 2 NADH + 2 H+ <=> 2,4-Dichloro-3-oxoadipate + 2 NAD+ + Hydrochloric acid (R09137, EC 1.3.1.32). Catalysed by maleylacetate reductase: KSS91_15360.
* 2,3,5-Trichloromaleylacetate => 2,4-Dichloro-3-oxoadipate. 2,3,5-Trichloromaleylacetate + 2 NADPH + 2 H+ <=> 2,4-Dichloro-3-oxoadipate + 2 NADP+ + Hydrochloric acid (R09138, EC 1.3.1.32). Catalysed by maleylacetate reductase: KSS91_15360.

Name of this pathway: Chlorocyclohexane and chlorobenzene degradation - Pseudomonas azerbaijanorientalis
KEGG pathway paze00361
Class: Metabolism > Xenobiotics biodegradation and metabolism
